Sulfur metabolism in Piscicoccus intestinalis NBRC 104926
Subsystem of EMBL GEMs Piscicoccus intestinalis NBRC 104926, a genome-scale metabolic model of Piscicoccus intestinalis NBRC 104926. It holds 4 reactions and 3 genes.
The model file names no subsystems; reactions are grouped by the subsystem or pathway that their identifiers have in BiGG, VMH, KEGG or MetaCyc, so a group may be only a fragment of its pathway.

- Aminoacetaldehyde + H2O + Nicotinamide adenine dinucleotide -> Glycine + 2 H+ + Nicotinamide adenine dinucleotide - reduced in the cytosol. Aminoacetaldehyde oxidation, encoded by WP_068426133.1.
- H2O + Bimane conjugated mycothiol (mtb) -> 1D-myo-inositol 2-deoxy-D-glucopyranoside + Acetyl-cystine-bimane in the cytosol. MSHAMID, encoded by WP_068430660.1.
- Acetyl-CoA + Cys-1D-myo-inositol 2-deoxy-D-glucopyranoside -> Coenzyme A + Mycothiol (reduced) in the cytosol. Mycothiol synthase, encoded by WP_068433275.1.
- H2O + 3'-Phosphoadenylyl sulfate -> 2 H+ + Adenosine 3',5'-bisphosphate + Sulfate in the cytosol. PAPSSH (EC 3.6.2.2), no gene assigned.

Genes: WP_068426133.1, WP_068430660.1, WP_068433275.1